Peroxisome - Pestalotiopsis fici
KEGG pathway pfy04146
Organism: Pestalotiopsis fici (Eukaryotes > Fungi > Ascomycetes > Sordariomycetes)
Genes are placed on KEGG's reference pathway by orthology. The organism may not use every step.
Class: Cellular Processes > Transport and catabolism

Peroxisomes are essential organelles that play a key role in redox signalling and lipid homeostasis. They contribute to many crucial metabolic processes such as fatty acid oxidation, biosynthesis of ether lipids and free radical detoxification. The biogenesis of peroxisomes starts with the early peroxins PEX3, PEX16 and PEX19 and proceeds via several steps. The import of membrane proteins into peroxisomes needs PEX19 for recognition, targeting and insertion via docking at PEX3. Matrix proteins in the cytosol are recognized by peroxisomal targeting signals (PTS) and transported to the docking complex at the peroxisomal membrane. Peroxisomes' deficiencies lead to severe and often fatal inherited peroxisomal disorders (PD). PDs are usually classified in two groups. The first group is disorders of peroxisome biogenesis which include Zellweger syndrome, and the second group is single peroxisomal enzyme deficiencies.

[Interactions and regulation (reference wiring, genes placed by orthology)]
* PFICI_01099 [PEX1] is linked to PFICI_01224 [PEX6] (relation type not given).
* PFICI_04602 [PEX7] is linked to PFICI_01788 [PEX5] (relation type not given).
* PFICI_01788 [PEX5] is linked to PFICI_14102 [PEX14] (relation type not given).
* PFICI_13299 [PEX13] is linked to PFICI_14102 [PEX14] (relation type not given).

[Genes]
* PFICI_13019: hypothetical protein [K13335]
* PFICI_08104: hypothetical protein [K13336]
* PFICI_06691: hypothetical protein [K13337]
* PFICI_01099: hypothetical protein [K13338; EC 3.6.4.-]
* PFICI_01224: Peroxisomal biogenesis factor 6 [K13339; EC 3.6.4.-]
* PFICI_04602: hypothetical protein [K13341]
* PFICI_01788: hypothetical protein [K13342]
* PFICI_14102: hypothetical protein [K13343]
* PFICI_13299: hypothetical protein [K13344]
* PFICI_04281: hypothetical protein [K13345]
* PFICI_01991: hypothetical protein [K13346; EC 2.3.2.27]
* PFICI_13302: Peroxisomal biogenesis factor 2 [K06664; EC 2.3.2.27, 2.3.2.36]
* PFICI_05030: hypothetical protein [K13348]
* PFICI_06976: Protein sym-1 [K13348]
* PFICI_00990: hypothetical protein [K13350]
* PFICI_09928: hypothetical protein [K13352]
* PFICI_05272: hypothetical protein [K13354]
* PFICI_09045: hypothetical protein [K13354]
* PFICI_13006: hypothetical protein [K13354]
* PFICI_09448: hypothetical protein [K01796; EC 5.1.99.4]
* PFICI_03088: hypothetical protein [K00232; EC 1.3.3.6]
* PFICI_09085: Non-specific lipid-transfer protein [K08764; EC 2.3.1.176]
* PFICI_09931: 3-ketoacyl-CoA thiolase [K07513; EC 2.3.1.16]
* PFICI_10361: hypothetical protein [K07513; EC 2.3.1.16]
* PFICI_12831: hypothetical protein [K07513; EC 2.3.1.16]
* PFICI_00825: hypothetical protein [K13237; EC 1.3.1.124]
* PFICI_07213: hypothetical protein [K12663; EC 5.3.3.21]
* PFICI_06953: hypothetical protein [K15628; EC 7.6.2.4]
* PFICI_02776: hypothetical protein [K01897; EC 6.2.1.3]
* PFICI_10154: hypothetical protein [K01897; EC 6.2.1.3]
* PFICI_11407: hypothetical protein [K01897; EC 6.2.1.3]
* PFICI_08294: hypothetical protein [K13239; EC 5.3.3.8]
* PFICI_08128: hypothetical protein [K03426; EC 3.6.1.22]
* PFICI_04890: hypothetical protein [K00624; EC 2.3.1.7]
* PFICI_08925: hypothetical protein [K00624; EC 2.3.1.7]
* PFICI_12068: hypothetical protein [K00869; EC 2.7.1.36]
* PFICI_09412: hypothetical protein [K00830; EC 2.6.1.44, 2.6.1.45, 2.6.1.51]
* PFICI_02939: hypothetical protein [K00273; EC 1.4.3.3]
* PFICI_03892: hypothetical protein [K00273; EC 1.4.3.3]
* PFICI_04252: D-amino-acid oxidase [K00273; EC 1.4.3.3]
* PFICI_06261: hypothetical protein [K00273; EC 1.4.3.3]
* PFICI_08522: hypothetical protein [K00273; EC 1.4.3.3]
* PFICI_08563: hypothetical protein [K00273; EC 1.4.3.3]
* PFICI_09756: hypothetical protein [K00273; EC 1.4.3.3]
* PFICI_11946: hypothetical protein [K00273; EC 1.4.3.3]
* PFICI_13097: Isocitrate dehydrogenase [K00031; EC 1.1.1.42]
* PFICI_00963: hypothetical protein [K00306; EC 1.5.3.1, 1.5.3.7]
* PFICI_02143: hypothetical protein [K00306; EC 1.5.3.1, 1.5.3.7]
* PFICI_02262: hypothetical protein [K00306; EC 1.5.3.1, 1.5.3.7]
* PFICI_03280: hypothetical protein [K00306; EC 1.5.3.1, 1.5.3.7]
* PFICI_03641: hypothetical protein [K00306; EC 1.5.3.1, 1.5.3.7]
* PFICI_03861: hypothetical protein [K00306; EC 1.5.3.1, 1.5.3.7]
* PFICI_03979: hypothetical protein [K00306; EC 1.5.3.1, 1.5.3.7]
* PFICI_09741: hypothetical protein [K00306; EC 1.5.3.1, 1.5.3.7]
* PFICI_10295: hypothetical protein [K00306; EC 1.5.3.1, 1.5.3.7]
* PFICI_11314: hypothetical protein [K00306; EC 1.5.3.1, 1.5.3.7]
* PFICI_13646: hypothetical protein [K00306; EC 1.5.3.1, 1.5.3.7]
* PFICI_13935: hypothetical protein [K00306; EC 1.5.3.1, 1.5.3.7]
* PFICI_08844: hypothetical protein [K01640; EC 4.1.3.4]
* PFICI_11099: hypothetical protein [K01640; EC 4.1.3.4]
* PFICI_01219: hypothetical protein [K11517; EC 1.1.3.15]
* PFICI_02199: hypothetical protein [K11517; EC 1.1.3.15]
* PFICI_02369: hypothetical protein [K11517; EC 1.1.3.15]
* PFICI_10782: hypothetical protein [K11517; EC 1.1.3.15]
* PFICI_03340: Catalase-1 [K03781; EC 1.11.1.6]
* PFICI_05532: Catalase-3 [K03781; EC 1.11.1.6]
* PFICI_12797: hypothetical protein [K03781; EC 1.11.1.6]
* PFICI_14334: hypothetical protein [K03781; EC 1.11.1.6]
* PFICI_15078: hypothetical protein [K03781; EC 1.11.1.6]
* PFICI_14728: hypothetical protein [K11187; EC 1.11.1.24]
* PFICI_13912: Superoxide dismutase [K04565; EC 1.15.1.1]
* PFICI_01838: hypothetical protein [K04564; EC 1.15.1.1]
* PFICI_03415: Superoxide dismutase [K04564; EC 1.15.1.1]
* PFICI_08472: hypothetical protein [K04564; EC 1.15.1.1]
* PFICI_03331: hypothetical protein [K08726; EC 3.3.2.10, 3.1.3.76]
* PFICI_05569: hypothetical protein [K08726; EC 3.3.2.10, 3.1.3.76]
* PFICI_08381: hypothetical protein [K08726; EC 3.3.2.10, 3.1.3.76]
* PFICI_14790: hypothetical protein [K08726; EC 3.3.2.10, 3.1.3.76]
* PFICI_08825: Xanthine dehydrogenase [K00106; EC 1.17.1.4, 1.17.3.2]
